Organism: Agromyces luteolus. Proteins placed by automatic annotation (unreviewed entries).

Sub-pathway: menaquinol from 1,4-dihydroxy-2-naphthoate
Step 1 of 2: 1,4-dihydroxy-2-naphthoate polyprenyltransferase (EC 2.5.1.74). Genes: menA (GLX25_09975, A0A7C9HHZ6)
  an all-trans-polyprenyl diphosphate + 1,4-dihydroxy-2-naphthoate + H(+) = a 2-demethylmenaquinol + CO2 + diphosphate [RHEA:26478]
Step 2 of 2: demethylmenaquinone methyltransferase (EC 2.1.1.163). Genes: menG (GLX25_09940, A0A7C9LHR0)
  a 2-demethylmenaquinol + S-adenosyl-L-methionine = a menaquinol + S-adenosyl-L-homocysteine + H(+) [RHEA:42640]

Not placed at a step:
Member: o-succinylbenzoate synthase (EC 4.2.1.113). Genes: menC (GLX25_09990, A0A7C9HL60)
  (1R,6R)-6-hydroxy-2-succinyl-cyclohexa-2,4-diene-1-carboxylate = 2-succinylbenzoate + H2O [RHEA:10196]
Member: 2-succinyl-5-enolpyruvyl-6-hydroxy-3-cyclohexene-1-carboxylic-acid synthase (EC 2.2.1.9). Genes: menD (GLX25_09960, A0A7C9MHV1)
  isochorismate + 2-oxoglutarate + H(+) = 5-enolpyruvoyl-6-hydroxy-2-succinyl-cyclohex-3-ene-1-carboxylate + CO2 [RHEA:25593]
Member: 1,4-dihydroxy-2-naphthoyl-CoA synthase (EC 4.1.3.36). Genes: menB (GLX25_09985, A0A7C9HI51)
  2-succinylbenzoyl-CoA + H(+) = 1,4-dihydroxy-2-naphthoyl-CoA + H2O [RHEA:26562]
Other members. Genes: menC (GLX25_11910, A0A7C9LHN4)

Pathway: menaquinone biosynthesis (quinol/quinone metabolism) in Agromyces luteolus.
